RNA biosynthesis > RNA polymerase III-dependent transcription > regulatory protein (MAF1)
Asparagus officinalis, MapMan bin assignment (PLAZA 5.0)

Identifier: 15.4.7
Parent bin: RNA biosynthesis > RNA polymerase III-dependent transcription

Genes assigned to this bin (1):
- evm.TU.AsparagusV1_05.601.V1.1
